L-serine biosynthesis in Anoxybacillus pushchinoensis

Class: Amino-acid biosynthesis. Proteins placed by automatic annotation (unreviewed entries).

Sub-pathway: L-serine from 3-phospho-D-glycerate
Step 1 of 3: phosphoglycerate dehydrogenase (EC 1.1.1.95); 2-oxoglutarate reductase (EC 1.1.1.399). Genes: SAMN05216169_100466 (A0A1I0SP01)
  (2R)-3-phosphoglycerate + NAD(+) = 3-phosphooxypyruvate + NADH + H(+) [RHEA:12641]
  (R)-2-hydroxyglutarate + NAD(+) = 2-oxoglutarate + NADH + H(+) [RHEA:49612]
Step 2 of 3: phosphoserine transaminase (EC 2.6.1.52). Genes: serC (SAMN05216169_101527, A0A1I0T695)
  O-phospho-L-serine + 2-oxoglutarate = 3-phosphooxypyruvate + L-glutamate [RHEA:14329]
  4-(phosphooxy)-L-threonine + 2-oxoglutarate = (R)-3-hydroxy-2-oxo-4-phosphooxybutanoate + L-glutamate [RHEA:16573]
